Organism: Phyllostachys edulis
Source: MapMan bin assignment (PLAZA 5.0)

Genes assigned to this bin (9):
PH02Gene29147 PH02Gene25702 PH02Gene11326 PH02Gene32191 PH02Gene14007 PH02Gene03244 PH02Gene42874 PH02Gene19105 PH02Gene48974

MapMan bin: Carbohydrate metabolism > oxidative pentose phosphate pathway > oxidative phase > glucose-6-phosphate dehydrogenase
Identifier: 3.9.1.1
Parent bin: Carbohydrate metabolism > oxidative pentose phosphate pathway > oxidative phase
